Transport in Loktanella hongkongensis DSM 17492
Subsystem of EMBL GEMs Loktanella hongkongensis DSM 17492, a genome-scale metabolic model of Loktanella hongkongensis DSM 17492. It holds 53 reactions and 41 genes.
The model file names no subsystems; reactions are grouped by the subsystem or pathway that their identifiers have in BiGG, VMH, KEGG or MetaCyc, so a group may be only a fragment of its pathway.

1. 2 Phosphoglycolate transport inout via proton symport
   H+ [extracellular space] + 2-Phosphoglycolate [extracellular space] <=> 2-Phosphoglycolate [cytosol] + H+ [cytosol]

2. 3  AMP transport inout via proton symport
   3'-AMP [extracellular space] + H+ [extracellular space] <=> H+ [cytosol] + 3'-AMP [cytosol]

3. 3  CMP transport in via proton symport
   3'-cmp [extracellular space] + H+ [extracellular space] <=> H+ [cytosol] + 3'-cmp [cytosol]

4. Guanosine 3  phsophate transport inout via proton symport
   3'-GMP [extracellular space] + H+ [extracellular space] <=> H+ [cytosol] + 3'-GMP [cytosol]

5. 3  UMP transport in via proton symport
   3'-UMP [extracellular space] + H+ [extracellular space] <=> H+ [cytosol] + 3'-UMP [cytosol]

6. L-alanine transport via ABC system
   ATP [cytosol] + H2O [cytosol] + L-Alanine [extracellular space] => ADP [cytosol] + L-Alanine [cytosol] + H+ [cytosol] + Phosphate [cytosol]
   Genes: WP_017927470.1 and WP_017928456.1 and WP_017928571.1 and WP_017929957.1 and WP_033315511.1

7. L asparagine reversible transport via proton symport
   L-Asparagine [extracellular space] + H+ [extracellular space] <=> L-Asparagine [cytosol] + H+ [cytosol]

8. Calcium efflux  via ABC system, EC 3.6.3, 3.6.3.8
   ATP [cytosol] + Calcium [cytosol] + H2O [cytosol] => ADP [cytosol] + H+ [cytosol] + Phosphate [cytosol] + Calcium [extracellular space]
   Genes: WP_081610612.1

9. Cadminum transport out via antiport
   Cadmium [cytosol] + H+ [extracellular space] + Potassium [extracellular space] => H+ [cytosol] + Potassium [cytosol] + Cadmium [extracellular space]
   Genes: WP_017927565.1

10. Choline sulfate transport in via ABC system
   ATP [cytosol] + H2O [cytosol] + Choline sulfate [extracellular space] => ADP [cytosol] + H+ [cytosol] + Phosphate [cytosol] + Choline sulfate [cytosol]

11. Citrate transport in via Ni complex
   Citrate [extracellular space] + H+ [extracellular space] + Nickel [extracellular space] => Citrate [cytosol] + H+ [cytosol] + Nickel [cytosol]

12. Copper export via ATPase, EC 3.6.3.4
   ATP [cytosol] + Cu2+ [cytosol] + H2O [cytosol] => ADP [cytosol] + H+ [cytosol] + Phosphate [cytosol] + Cu2+ [extracellular space]
   Genes: WP_017927525.1 or WP_017928295.1

13. Diacetyl transport out via proton antiport
   H+ [extracellular space] + Diacetyl [cytosol] => H+ [cytosol] + Diacetyl [extracellular space]

14. D-alanine transport via proton symport
   D-Alanine [extracellular space] + H+ [extracellular space] <=> D-Alanine [cytosol] + H+ [cytosol]
   Genes: WP_017928067.1 or WP_017929050.1

15. Dodecanoate transport via proton symport
   Dodecanoate (n-C12:0) [periplasm] + H+ [periplasm] => Dodecanoate (n-C12:0) [cytosol] + H+ [cytosol]
   Genes: WP_017927700.1

16. Dextrin transport in via proton symport
   H+ [extracellular space] + Dextrin [extracellular space] => H+ [cytosol] + Dextrin [cytosol]

17. Dipeptide transport via ABC system  cgly
   ATP [cytosol] + H2O [cytosol] + Cys-Gly [extracellular space] => ADP [cytosol] + Cys-Gly [cytosol] + H+ [cytosol] + Phosphate [cytosol]
   Genes: WP_017928699.1 and WP_017928882.1 and WP_017929874.1 and WP_026147504.1

18. D-serine transport via proton symport
   H+ [extracellular space] + D-Serine [extracellular space] <=> H+ [cytosol] + D-Serine [cytosol]
   Genes: WP_017929050.1

19. 1-deoxy-d-xyluose transport
   1-deoxy-D-xylulose [extracellular space] <=> 1-deoxy-D-xylulose [periplasm]

20. Iron (II) transport via ABC system
   ATP [cytosol] + H2O [cytosol] + Fe2+ [extracellular space] => ADP [cytosol] + Fe2+ [cytosol] + H+ [cytosol] + Phosphate [cytosol]
   Genes: WP_017928735.1

21. D-fructose transport via PEP:Pyr PTS
   Phosphoenolpyruvate [cytosol] + D-Fructose [extracellular space] => D-Fructose 1-phosphate [cytosol] + Pyruvate [cytosol]
   Genes: WP_017927719.1 or (WP_017927264.1 and WP_017927719.1 and WP_017928858.1)

22. D-galactonate transport via proton symport, reversible
   D-Galactonate [extracellular space] + H+ [extracellular space] <=> D-Galactonate [cytosol] + H+ [cytosol]

23. D-glucose transport via ABC system, EC 3.6.3.17
   ATP [cytosol] + H2O [cytosol] + D-Glucose [extracellular space] => ADP [cytosol] + D-Glucose [cytosol] + H+ [cytosol] + Phosphate [cytosol]
   Genes: WP_017928844.1 and WP_017928845.1 and WP_017929224.1

24. Glycine betaine transport via proton symport, reversible
   Glycine betaine [extracellular space] + H+ [extracellular space] <=> Glycine betaine [cytosol] + H+ [cytosol]
   Genes: WP_051059647.1

25. Glycerol transport via uniport (facilitated diffusion)
   Glycerol [extracellular space] => Glycerol [cytosol]
   Genes: WP_017928321.1

26. Hexadecanoate transport via proton symport
   H+ [periplasm] + Hexadecanoate (n-C16:0) [periplasm] => H+ [cytosol] + Hexadecanoate (n-C16:0) [cytosol]

27. Hexanesulfonate transport via ABC system
   ATP [cytosol] + H2O [cytosol] + Hexanesulfonate [extracellular space] => ADP [cytosol] + H+ [cytosol] + Phosphate [cytosol] + Hexanesulfonate [cytosol]

28. Mercury transport
   Hg2+ [extracellular space] <=> Hg2+ [cytosol]

29. L-isoleucine transport via ABC system
   ATP [cytosol] + H2O [cytosol] + L-Isoleucine [extracellular space] => ADP [cytosol] + H+ [cytosol] + L-Isoleucine [cytosol] + Phosphate [cytosol]
   Genes: WP_017927470.1 and WP_017928456.1 and WP_017928571.1 and WP_017929957.1 and WP_033315511.1

30. L-leucine transport via ABC system
   ATP [cytosol] + H2O [cytosol] + L-Leucine [extracellular space] => ADP [cytosol] + H+ [cytosol] + L-Leucine [cytosol] + Phosphate [cytosol]
   Genes: WP_017927470.1 and WP_017928456.1 and WP_017928571.1 and WP_017929957.1 and WP_033315511.1

31. L lysine transport out via proton antiport reversible
   L-Lysine [cytosol] + H+ [extracellular space] => H+ [cytosol] + L-Lysine [extracellular space]
   Genes: WP_017929562.1

32. Malate HNa lactate antiporter
   L-Lactate [cytosol] + Sodium [cytosol] + 2 H+ [extracellular space] + L-Malate [extracellular space] => 2 H+ [cytosol] + L-Malate [cytosol] + L-Lactate [extracellular space] + Sodium [extracellular space]
   Genes: WP_017927273.1

33. Maltose transport via ABC system, EC 3.6.3.19
   ATP [cytosol] + H2O [cytosol] + Maltose [extracellular space] => ADP [cytosol] + H+ [cytosol] + Maltose [cytosol] + Phosphate [cytosol]
   Genes: WP_017928844.1 and WP_017928845.1 and WP_017929224.1

34. MALTHPabc
   ATP [cytosol] + H2O [cytosol] + Maltoheptaose [extracellular space] => ADP [cytosol] + H+ [cytosol] + Maltoheptaose [cytosol] + Phosphate [cytosol]
   Genes: WP_017928844.1 and WP_017928845.1 and WP_017929224.1

35. Melibiose transport via ABC system (import)
   ATP [cytosol] + H2O [cytosol] + Melibiose [extracellular space] => ADP [cytosol] + H+ [cytosol] + Melibiose [cytosol] + Phosphate [cytosol]

36. Magnesium transport in/out via permease (no H+)
   Magnesium [extracellular space] => Magnesium [cytosol]
   Genes: WP_017927301.1

37. Ammonia ireversible transport (periplasm)
   H+ [periplasm] + Ammonium [periplasm] => H+ [cytosol] + Ammonium [cytosol]
   Genes: WP_017927619.1

38. O-antigen unit (O5) translocase
   H+ [periplasm] + Undecaprenyl diphosphate galactose-rhamnose-mannose-abequose-acetyl [cytosol] => H+ [cytosol] + Undecaprenyl diphosphate galactose-rhamnose-mannose-abequose-acetyl [periplasm]

39. O-antigen unit (O5) translocase
   Undecaprenyl diphosphate galactose-rhamnose-mannose-abequose-acetyl [periplasm] => Undecaprenyl diphosphate galactose-rhamnose-mannose-abequose-acetyl [extracellular space]

40. Pdima translocase
   Phthiocerol dimycocerosate A (Mtb) [cytosol] => Phthiocerol dimycocerosate A (Mtb) [extracellular space]

41. Phosphate transport via ABC system, EC 3.6.3.27
   ATP [cytosol] + H2O [cytosol] + Phosphate [extracellular space] => ADP [cytosol] + H+ [cytosol] + 2 Phosphate [cytosol]
   Genes: WP_026147483.1 or (WP_017928557.1 and WP_017928559.1 and WP_026147483.1 and WP_036082522.1)

42. Raffinose transport in via proton symport
   H+ [extracellular space] + Raffinose [extracellular space] => H+ [cytosol] + Raffinose [cytosol]

43. D-ribose transport via ABC system, EC 3.6.3.17
   ATP [cytosol] + H2O [cytosol] + D-Ribose [extracellular space] => ADP [cytosol] + H+ [cytosol] + Phosphate [cytosol] + D-Ribose [cytosol]
   Genes: WP_017928844.1 and WP_017928845.1 and WP_017929224.1

44. Sulfate transport in via proton symport
   H+ [extracellular space] + Sulfate [extracellular space] => H+ [cytosol] + Sulfate [cytosol]
   Genes: WP_017927259.1 or WP_051585598.1

45. Sulfur diffusion
   Sulfur [extracellular space] <=> Sulfur [cytosol]
   Genes: none (spontaneous)

46. Sulfate transport via ABC system, EC 3.6.3.25
   ATP [cytosol] + H2O [cytosol] + Sulfate [extracellular space] => ADP [cytosol] + H+ [cytosol] + Phosphate [cytosol] + Sulfate [cytosol]
   Genes: WP_051585598.1

47. Thiamine transport via ABC system
   ATP [cytosol] + H2O [cytosol] + Thiamin [extracellular space] => ADP [cytosol] + H+ [cytosol] + Phosphate [cytosol] + Thiamin [cytosol]
   Genes: WP_017927680.1 and WP_017927681.1 and WP_017927682.1

48. Trehalose  transport via ABC system
   ATP [cytosol] + H2O [cytosol] + Trehalose [extracellular space] => ADP [cytosol] + H+ [cytosol] + Phosphate [cytosol] + Trehalose [cytosol]
   Genes: WP_017928844.1 and WP_017928845.1 and WP_017929224.1

49. Thiosulfate transport via ABC system, EC 3.6.3.25
   ATP [cytosol] + H2O [cytosol] + Thiosulfate [extracellular space] => ADP [cytosol] + H+ [cytosol] + Phosphate [cytosol] + Thiosulfate [cytosol]
   Genes: WP_051585598.1

50. Tetradecanoate transport via proton symport
   H+ [periplasm] + Tetradecanoate (n-C14:0) [periplasm] => H+ [cytosol] + Tetradecanoate (n-C14:0) [cytosol]
   Genes: WP_017927700.1

51. L-valine transport via ABC system
   ATP [cytosol] + H2O [cytosol] + L-Valine [extracellular space] => ADP [cytosol] + H+ [cytosol] + Phosphate [cytosol] + L-Valine [cytosol]
   Genes: WP_017927470.1 and WP_017928456.1 and WP_017928571.1 and WP_017929957.1 and WP_033315511.1

52. D-xylose transport via ABC system
   ATP [cytosol] + H2O [cytosol] + D-Xylose [extracellular space] => ADP [cytosol] + H+ [cytosol] + Phosphate [cytosol] + D-Xylose [cytosol]
   Genes: (WP_017928465.1 and WP_017928466.1 and WP_017929264.1) or (WP_017928844.1 and WP_017928845.1 and WP_017929224.1)

53. Zinc transport out via antiport
   Zinc [cytosol] + H+ [extracellular space] + Potassium [extracellular space] => H+ [cytosol] + Potassium [cytosol] + Zinc [extracellular space]
   Genes: WP_017927565.1

Genes: WP_017927470.1, WP_017928456.1, WP_017928571.1, WP_017929957.1, WP_033315511.1, WP_081610612.1, WP_017927565.1, WP_017927525.1, WP_017928295.1, WP_017928067.1, WP_017929050.1, WP_017927700.1, WP_017928699.1, WP_017928882.1, WP_017929874.1, WP_026147504.1, WP_017928735.1, WP_017927719.1, WP_017927264.1, WP_017928858.1, WP_017928844.1, WP_017928845.1, WP_017929224.1, WP_051059647.1, WP_017928321.1, WP_017929562.1, WP_017927273.1, WP_017927301.1, WP_017927619.1, WP_026147483.1, WP_017928557.1, WP_017928559.1, WP_036082522.1, WP_017927259.1, WP_051585598.1, WP_017927680.1, WP_017927681.1, WP_017927682.1, WP_017928465.1, WP_017928466.1, WP_017929264.1